Subunit: ZIM2
Organism: Homo sapiens

Predicted complexes listed under this subunit:
- ZCWPW1, ZIM2 [hu.MAP3]